Target: Zdbf2
Organism: Rattus norvegicus (translated from human by orthology)
Evidence: text mining, prediction, high-throughput screens or automatic expansion of pathway diagrams; not curated as such by hand
Identifier: D4A582

Text-mined or predicted regulation:
1. A6HC66 regulates transcription of Zdbf2 [HTRIdb, PAZAR, DoRothEA confidence D; PMID 19828020]
2. Transcription factors without a cited paper, each regulates transcription of Zdbf2: A0A8I5ZMQ8, A6IHU9, Foxa1, Gata2, Hnf4a, Tal1, Tfap2c [PAZAR, DoRothEA confidence D]; A0A8I6AEB9 [ReMap, DoRothEA confidence D]